L-alanine degradation via dehydrogenase pathway in Salimicrobium jeotgali

Class: Amino-acid degradation. Proteins placed by automatic annotation (unreviewed entries).

Sub-pathway: NH(3) and pyruvate from L-alanine
Step 1 of 1: alanine dehydrogenase (EC 1.4.1.1). Genes: MJ3_05398 (K2GNS2)
  L-alanine + NAD(+) + H2O = pyruvate + NH4(+) + NADH + H(+) [RHEA:18405]
